One subsystem of EMBL GEMs Alkalilimnicola ehrlichii MLHE 1, a genome-scale metabolic model of Alkalilimnicola ehrlichii MLHE 1: 4 reactions and 3 genes.
The model file names no subsystems; reactions are grouped by the subsystem or pathway that their identifiers have in BiGG, VMH, KEGG or MetaCyc, so a group may be only a fragment of its pathway.

1. Glyoxalate carboligase, EC 4.1.1.47
   2 Glyoxylate + H+ -> CO2 + 2 Hydroxy 3 oxopropanoate  (cytosol)

2. 2 hydroxy 3 oxopropionate reductase  NAD, EC 1.1.1, 1.1.1.60
   (R)-Glycerate + NAD+ <-> H+ + NADH + 2 Hydroxy 3 oxopropanoate  (cytosol)
   Genes: WP_011630298.1

3. Methyl cis aconitase
   2-Methylcitrate <-> Methylisocitrate  (cytosol)
   Genes: WP_011630334.1

4. Tartrate decarboxylase, EC 4.1.1.73
   H+ + L-tartrate -> CO2 + (R)-Glycerate  (cytosol)
   Genes: WP_011628238.1

Subsystem: Carbohydrates and related molecules